Novobiocin biosynthesis - Streptococcus alactolyticus
KEGG pathway sacy00401
Organism: Streptococcus alactolyticus (Prokaryotes > Bacteria > Bacilli > Streptococcus)
Projected from a reference pathway through KEGG orthologs, so not all of it need apply to this organism.
Class: Metabolism > Biosynthesis of other secondary metabolites

[Reactions]
- L-Tyrosine <=> 3-(4-Hydroxyphenyl)pyruvate. L-Tyrosine + 2-Oxoglutarate <=> 3-(4-Hydroxyphenyl)pyruvate + L-Glutamate (R00734, EC 2.6.1.9). Catalysed by histidinol-phosphate aminotransferase: hisC (O6R09_06235).
- Prephenate => 3-(4-Hydroxyphenyl)pyruvate. Prephenate + NAD+ <=> 3-(4-Hydroxyphenyl)pyruvate + CO2 + NADH + H+ (R01728, EC 1.3.1.12). Catalysed by prephenate dehydrogenase: O6R09_05805.
